Organism: Davidia involucrata
Source: MapMan bin assignment (PLAZA 5.0)

Genes assigned to this bin (1):
- Dinv26991

MapMan bin: Carbohydrate metabolism > starch metabolism > biosynthesis > starch synthase activities > starch synthase (SS5)
Identifier: 3.2.2.4.5
Parent bin: Carbohydrate metabolism > starch metabolism > biosynthesis > starch synthase activities
